A KEGG organism pathway
Organism: Sulfitobacter faviae (Prokaryotes > Bacteria > Alphaproteobacteria > Sulfitobacter)
Projected from a reference pathway through KEGG orthologs, so not all of it need apply to this organism.

Reaction sequence 1
Step 1: UDP-glucose => UDP-glucuronate. UDP-glucose + H2O + 2 NAD+ <=> UDP-glucuronate + 2 NADH + 2 H+ (R00286, EC 1.1.1.22). Catalysed by UDPglucose 6-dehydrogenase: PL335_15660.
Step 2: UDP-glucuronate <=> UDP-D-galacturonate (R01385, EC 5.1.3.6). Catalysed by UDP-glucuronate 4-epimerase: PL335_04075.

Further reactions
  D-Glucuronolactone <=> D-Glucarate. D-Glucuronolactone + NAD+ + 2 H2O <=> D-Glucarate + NADH + H+ (R02957, EC 1.2.1.3). Catalysed by aldehyde dehydrogenase (NAD+): PL335_02045, PL335_06570, PL335_16315.
  2,5-Dioxopentanoate <=> 2-Oxoglutarate. 2,5-Dioxopentanoate + NADP+ + H2O <=> 2-Oxoglutarate + NADPH + H+ (R00264, EC 1.2.1.26, 1.2.1.3). Catalysed by aldehyde dehydrogenase (NAD+): PL335_02045, PL335_06570, PL335_16315; 2,5-dioxopentanoate dehydrogenase: PL335_15775, PL335_15985.
  D-Galacturonate => D-Galactaro-1,5-lactone. D-Galacturonate + NAD+ <=> D-Galactaro-1,5-lactone + NADH + H+ (R10841, EC 1.1.1.203). Catalysed by uronate dehydrogenase: PL335_03660.

This pathway is Ascorbate and aldarate metabolism - Sulfitobacter faviae.
KEGG pathway sfav00053
Class: Metabolism > Carbohydrate metabolism

Modules complete in this genome
  UDP-GlcA/GalA biosynthesis, UDP-Glc => UDP-GlcA => UDP-GalA (M00999)
